Arginine and proline metabolism in Frankia inefficax EuI1c
Subsystem of EMBL GEMs Frankia inefficax EuI1c, a genome-scale metabolic model of Frankia inefficax EuI1c. It holds 37 reactions and 41 genes.
The model file names no subsystems; reactions are grouped by the subsystem or pathway that their identifiers have in BiGG, VMH, KEGG or MetaCyc, so a group may be only a fragment of its pathway.

1. Acetylornithine deacetylase, EC 3.5.1.16
   N2-Acetyl-L-ornithine + H2O -> Acetate + Ornithine  (cytosol)
   Genes: WP_049807200.1

2. Ornithine carbamoyltransferase, EC 2.1.3.3
   Carbamoyl phosphate + Ornithine <-> L-Citrulline + H+ + Phosphate  (cytosol)
   Genes: WP_013422892.1

3. Argininosuccinate synthase, EC 6.3.4.5
   L-Aspartate + ATP + L-Citrulline -> AMP + N(omega)-(L-Arginino)succinate + H+ + Diphosphate  (cytosol)
   Genes: WP_013422896.1

4. Argininosuccinate lyase, EC 4.3.2.1
   N(omega)-(L-Arginino)succinate <-> L-Arginine + Fumarate  (cytosol)
   Genes: WP_013422896.1 or WP_041260407.1

5. L Arginine pyruvate transaminase, EC 2.6.1.84
   L-Arginine + Pyruvate <-> L-Alanine + 2-Oxoarginine  (cytosol)
   Genes: WP_013427715.1

6. Oxoarginine decarboxylase, EC 4.1.1.75
   H+ + 2-Oxoarginine -> CO2 + 4-Guanidinobutanal  (cytosol)
   Genes: WP_013424947.1

7. 4 Guanidinobutanoate, EC 1.2.1.54
   H2O + NAD+ + 4-Guanidinobutanal -> 2 H+ + NADH + 4 Guanidinobutanoate  (cytosol)
   Genes: WP_013425101.1

8. 4-Guanidinobutanoate amidinohydrolase, EC 3.5.3.7
   H2O + 4 Guanidinobutanoate -> 4-Aminobutanoate + Urea  (cytosol)
   Genes: WP_013424958.1

9. 4-aminobutyrate transaminase, EC 2.6.1.19
   4-Aminobutanoate + 2-Oxoglutarate -> L-Glutamate + Succinic semialdehyde  (cytosol)
   Genes: WP_013421980.1 or WP_013423589.1 or WP_013425752.1 or WP_013427025.1

10. N-acetylglutamate synthase, EC 2.3.1.1
   Acetyl-CoA + L-Glutamate -> N-Acetyl-L-glutamate + CoA + H+  (cytosol)
   Genes: WP_013422889.1 or WP_013427287.1

11. Acetylglutamate kinase, EC 2.7.2.8
   N-Acetyl-L-glutamate + ATP -> N-Acetyl-L-glutamyl 5-phosphate + ADP  (cytosol)
   Genes: WP_013422890.1

12. N-acetyl-g-glutamyl-phosphate reductase, EC 1.2.1.38
   N-Acetyl-L-glutamate 5-semialdehyde + NADP+ + Phosphate <-> N-Acetyl-L-glutamyl 5-phosphate + H+ + NADPH  (cytosol)
   Genes: WP_013422888.1

13. Acetylornithine transaminase, EC 2.6.1.11
   N2-Acetyl-L-ornithine + 2-Oxoglutarate <-> N-Acetyl-L-glutamate 5-semialdehyde + L-Glutamate  (cytosol)
   Genes: WP_013422891.1 or WP_083819624.1

14. N-acetylornithine deacetylase
   N-Acetyl-L-glutamate 5-semialdehyde + H2O -> Acetate + L-Glutamate 5-semialdehyde  (cytosol)
   Genes: WP_049807200.1

15. L-glutamate 5-semialdehyde dehydratase (spontaneous)
   L-Glutamate 5-semialdehyde -> 1-Pyrroline-5-carboxylate + H+ + H2O  (cytosol)
   Genes: none (spontaneous)

16. 1-pyrroline-5-carboxylate dehydrogenase, EC 1.5.1.12
   1-Pyrroline-5-carboxylate + 2 H2O + NAD+ -> L-Glutamate + H+ + NADH  (cytosol)
   Genes: WP_013425734.1

17. Glutamate 5-kinase, EC 2.7.2.11
   ATP + L-Glutamate -> ADP + L-Glutamate 5-phosphate  (cytosol)
   Genes: WP_013423138.1 or WP_013426140.1

18. Glutamate-5-semialdehyde dehydrogenase, EC 1.2.1.41
   L-Glutamate 5-phosphate + H+ + NADPH -> L-Glutamate 5-semialdehyde + NADP+ + Phosphate  (cytosol)
   Genes: WP_013423142.1

19. Glutamate 5 semialdehyde dehydrogenase, EC 1.2.1.41
   L-Glutamate 5-phosphate + H+ + NADH -> L-Glutamate 5-semialdehyde + NAD+ + Phosphate  (cytosol)
   Genes: WP_013423142.1

20. 2-keto-4-methylthiobutyrate transamination, EC 2.6.1.5, 2.6.1.57
   L-Glutamate + 2-keto-4-methylthiobutyrate -> 2-Oxoglutarate + L-Methionine  (cytosol)
   Genes: WP_013425982.1

21. Ornithine transaminase, EC 2.6.1.13
   2-Oxoglutarate + Ornithine -> L-Glutamate + L-Glutamate 5-semialdehyde  (cytosol)
   Genes: WP_083819624.1

22. Putrescine Transaminase, EC 2.6.1.82
   2-Oxoglutarate + Putrescine -> 4-Aminobutanal + L-Glutamate  (cytosol)
   Genes: WP_083819624.1

23. Aminobutyraldehyde dehydrogenase, EC 1.2.1.3
   4-Aminobutanal + H2O + NAD+ -> 4-Aminobutanoate + 2 H+ + NADH  (cytosol)
   Genes: WP_013421984.1 or WP_013426604.1

24. Pyrroline-5-carboxylate reductase, EC 1.5.1.2
   1-Pyrroline-5-carboxylate + 2 H+ + NADPH -> NADP+ + L-Proline  (cytosol)
   Genes: WP_013427416.1

25. Proline dehydrogenase, EC 1.5.99.8
   FAD + L-Proline -> 1-Pyrroline-5-carboxylate + FADH2 + H+  (cytosol)
   Genes: WP_013425803.1

26. Pyrroline-5-carboxylate reductase(nadh), EC 1.5.99.8
   1-Pyrroline-5-carboxylate + 2 H+ + NADH -> NAD+ + L-Proline  (cytosol)
   Genes: WP_013427416.1

27. Gamma-hydroxybutyrate dehydrogenase (NADH), EC 1.1.1.61
   H+ + NADH + Succinic semialdehyde <-> Gamma-hydroxybutyrate + NAD+  (cytosol)
   Genes: WP_013426505.1

28. Succinate-semialdehyde dehydrogenase (NAD), EC 1.2.1.24
   H2O + NAD+ + Succinic semialdehyde -> 2 H+ + NADH + Succinate  (cytosol)
   Genes: WP_013426425.1 or WP_013426677.1 or WP_071588007.1 or (WP_013425100.1 and WP_013426876.1)

29. Succinate-semialdehyde dehydrogenase (NADP), EC 1.2.1.79
   H2O + NADP+ + Succinic semialdehyde -> 2 H+ + NADPH + Succinate  (cytosol)
   Genes: WP_013425100.1 or WP_013425545.1 or WP_013426425.1 or WP_013426876.1 or WP_071588007.1 or (WP_013425100.1 and WP_013426876.1)

30. Ornithine cyclodeaminase, EC 4.3.1.12
   Ornithine -> Ammonium + L-Proline  (cytosol)
   Genes: WP_013422691.1

31. Agmatinase, EC 3.5.3.11
   Agmatine + H2O -> Putrescine + Urea  (cytosol)
   Genes: WP_013424958.1 or WP_041261691.1

32. Aminopeptidase (pro-gly)
   H2O + L-Prolinylglycine -> Glycine + L-Proline  (cytosol)
   Genes: WP_013421919.1 or WP_013422946.1

33. Carbamoyl-phosphate synthase (glutamine-hydrolysing), EC 6.3.5.5
   2 ATP + L-Glutamine + H2O + Bicarbonate -> 2 ADP + Carbamoyl phosphate + L-Glutamate + 2 H+ + Phosphate  (cytosol)
   Genes: WP_013422857.1

34. 5-methylthioribose kinase, EC 2.7.1.100
   5-Methylthio-D-ribose + ATP -> ADP + H+ + 5-Methylthio-5-deoxy-D-ribose 1-phosphate  (cytosol)
   Genes: WP_013426882.1

35. 5-methylthioribose-1-phosphate isomerase, EC 5.3.1.23
   5-Methylthio-5-deoxy-D-ribose 1-phosphate <-> 5-Methylthio-5-deoxy-D-ribulose 1-phosphate  (cytosol)
   Genes: WP_013426882.1

36. 5-Methylthio-5-deoxy-D-ribulose 1-phosphate dehydratase, EC 4.2.1.109
   5-Methylthio-5-deoxy-D-ribulose 1-phosphate -> H2O + 2,3-diketo-5-methylthio-1-phosphopentane  (cytosol)
   Genes: WP_013426883.1

37. 2 3 diketo 5 methylthio 1 phosphopentane degradation reaction
   3 H2O + 2,3-diketo-5-methylthio-1-phosphopentane -> Formate + 6 H+ + Phosphate + 2-keto-4-methylthiobutyrate  (cytosol)

Genes: WP_013421980.1, WP_013423589.1, WP_013425752.1, WP_013427025.1, WP_013421984.1, WP_013426604.1, WP_013422890.1, WP_013422889.1, WP_013427287.1, WP_049807200.1, WP_013422891.1, WP_083819624.1, WP_013424958.1, WP_041261691.1, WP_013422888.1, WP_013421919.1, WP_013422946.1, WP_013422896.1, WP_041260407.1, WP_013427715.1, WP_013422857.1, WP_013423142.1, WP_013425101.1, WP_013426505.1, WP_013423138.1, WP_013426140.1, WP_013426883.1, WP_013426882.1, WP_013424947.1, WP_013422892.1, WP_013422691.1, WP_013425734.1, WP_013427416.1, WP_013425803.1, WP_013426425.1, WP_013426677.1, WP_071588007.1, WP_013425100.1, WP_013426876.1, WP_013425545.1, WP_013425982.1